Gemmobacter-aquarius (paromita98/RECONSTRUCTION-OF-GENOME-SCALE-METABOLIC-MODEL): L-tyrosine biosynthesis II
Organism: Paragemmobacter aquarius
4 reactions and 3 genes.

1. L-arogenate:NADP+ oxidoreductase (rxn00526_c0), EC 1.3.1.78
   NADP + Pretyrosine → CO2 + NADPH + L-Tyrosine  (cytosol)

2. Chorismate pyruvatemutase (rxn01256_c0), EC 5.4.99.5
   Chorismate → Prephenate  (cytosol)
   Genes: NZ_CP028918_1_1897238_1895940

3. L-arogenate:2-oxoglutarate aminotransferase (rxn01270_c0), EC 2.6.1.78
   Oxaloacetate + Pretyrosine ⇌ L-Aspartate + Prephenate  (cytosol)
   Genes: NZ_CP028918_1_2445599_2446780 or NZ_CP028918_1_351560_352732

4. L-arogenate:2-oxoglutarate aminotransferase (rxn05036_c0), EC 2.6.1.79
   2-Oxoglutarate + Pretyrosine ⇌ L-Glutamate + Prephenate  (cytosol)
   Genes: NZ_CP028918_1_2445599_2446780

Genes: NZ_CP028918_1_1897238_1895940, NZ_CP028918_1_2445599_2446780, NZ_CP028918_1_351560_352732